Organism: Xenopus tropicalis

Receptors in cell-cell communication lists:
nrxn1: listed by ConnectomeDB2025; inferred from the human pair; PMID 31566781, 9856994
nrxn2: listed by ConnectomeDB2025; inferred from the human pair; PMID 31566781, 9856994
nrxn3: listed by ConnectomeDB2025; inferred from the human pair; PMID 31566781, 9856994

Ligand: nxph3